# Phytohormone action > cytokinin > perception and signal transduction > signal transducer (AHP)

Organism: Manihot esculenta
Source: MapMan bin assignment (MapMan store resource 540)

Genes assigned to this bin (13):
- LOC110627048 (histidine-containing phosphotransfer protein 4)
- LOC110622354 (histidine-containing phosphotransfer protein 1)
- LOC110625445 (pseudo histidine-containing phosphotransfer protein 6)
- LOC110600937 (histidine-containing phosphotransfer protein 1)
- LOC110616601 (histidine-containing phosphotransfer protein 5)
- LOC110619964 (histidine-containing phosphotransfer protein 1)
- LOC110611795 (histidine-containing phosphotransfer protein 1)
- LOC110604193 (histidine-containing phosphotransfer protein 4)
- LOC110614060 (histidine-containing phosphotransfer protein 4)
- LOC110614291 (histidine-containing phosphotransfer protein 5)
- LOC110623769 (histidine-containing phosphotransfer protein 2)
- LOC110600142 (histidine-containing phosphotransfer protein 1)
- LOC110619027 (histidine-containing phosphotransfer protein 1)

Identifier: 11.4.2.2
Parent bin: Phytohormone action > cytokinin > perception and signal transduction
